# RNA processing > organelle machinery > RNA modification > C-to-U RNA editing > PPR-type RNA editing factor activities > RNA editing factor (CRR28)

Organism: Zea mays
Source: MapMan bin assignment (MapMan store resource 537)

Genes assigned to this bin (1):
- LOC103648228 (pentatricopeptide repeat-containing protein At1g59720, chloroplastic/mitochondrial)

Identifier: 16.6.2.2.4.46
Parent bin: RNA processing > organelle machinery > RNA modification > C-to-U RNA editing > PPR-type RNA editing factor activities
